# Dhx57
Organism: Rattus norvegicus (translated from human by orthology)
Identifier: A0A0G2JZH9

Regulation collected from pathway and interaction resources:
- Binding partners, no direction known: A6JK76 [HuRI, IntAct; PMID 25416956, 32296183]; D3ZNY7 [HuRI, IntAct; PMID 25416956, 32296183]; Krtap10-1 [HuRI, IntAct; PMID 25416956, 32296183]; Krtap10-10l2 [HuRI, IntAct; PMID 25416956, 32296183]; Krtap10-1l1 [HuRI, IntAct; PMID 25416956, 32296183]; Krtap10-8l1 [HuRI, IntAct; PMID 25416956, 32296183]; Krtap10-9 [HuRI, IntAct; PMID 25416956, 32296183]